Cytoskeleton organisation > microfilament network > actin organisation
Actinidia chinensis, MapMan bin assignment (PLAZA 5.0)

Identifier: 20.2.3
Parent bin: Cytoskeleton organisation > microfilament network
Child terms with annotated genes: Cytoskeleton organisation > microfilament network > actin organisation > regulator protein (SCAB) (5); Cytoskeleton organisation > microfilament network > actin organisation > regulator protein (CAP1) (4); Cytoskeleton organisation > microfilament network > actin organisation > regulator protein (WALLIN) (1)

Cytoskeleton organisation > microfilament network > actin organisation > regulator protein (SCAB) (5):
Actinidia06984, Actinidia17966, Actinidia24473, Actinidia25425, Actinidia37873

Cytoskeleton organisation > microfilament network > actin organisation > regulator protein (CAP1) (4):
Actinidia27897, Actinidia27898, Actinidia17817, Actinidia00521

Cytoskeleton organisation > microfilament network > actin organisation > regulator protein (WALLIN) (1):
- Actinidia06472
